Organism: Halalkalibacterium halodurans C-125. Proteins placed by automatic annotation (unreviewed entries).

Sub-pathway: sirohydrochlorin from precorrin-2
Step 1 of 1: precorrin-2 dehydrogenase (EC 1.3.1.76). Genes: BH1497 (Q9KCS2)
  precorrin-2 + NAD(+) = sirohydrochlorin + NADH + 2 H(+) [RHEA:15613]

Pathway: siroheme biosynthesis (porphyrin-containing compound metabolism) in Halalkalibacterium halodurans C-125.
